# Nitrogen metabolism - Micropruina glycogenica
KEGG pathway mgg00910
Organism: Micropruina glycogenica (Prokaryotes > Bacteria > Actinomycetota > Micropruina)
The steps and any description are KEGG's general ones. This genome's genes are matched to them by orthology.
Class: Metabolism > Energy metabolism

Denitrification, nitrate => nitrogen (module M00529, partly present):
1) Nitrate <=> Nitrite. Nitrite + Acceptor + H2O <=> Nitrate + Reduced acceptor (R00798, EC 1.7.99.-). Catalysed by nitrate reductase / nitrite oxidoreductase, alpha subunit: narG (MPLG2_2671); nitrate reductase / nitrite oxidoreductase, beta subunit: narH (MPLG2_2670); nitrate reductase gamma subunit: narI (MPLG2_2668).
2) Nitrite => Nitric oxide. Nitric oxide + H2O + Ferricytochrome c <=> Nitrite + Ferrocytochrome c + H+ (R00783, EC 1.7.2.1). Catalysed by nitrite reductase (NO-forming): MPLG2_2662. Alternatively: Nitric oxide + H2O + Oxidized azurin <=> Nitrite + Reduced azurin + H+ (R00785, EC 1.7.2.1). Catalysed by nitrite reductase (NO-forming): MPLG2_2662.
3) Nitric oxide => Nitrous oxide. Reaction R00294. No gene is listed for this step.
4) Nitrous oxide => Nitrogen. Reaction R02804. No gene is listed for this step.

Further reactions:
* Nitrate => Nitrite. Nitrate + Hydroquinone <=> Nitrite + Quinone + H2O (R09497, EC 1.7.5.1). Catalysed by nitrate reductase / nitrite oxidoreductase, alpha subunit: narG; nitrate reductase / nitrite oxidoreductase, beta subunit: narH; nitrate reductase gamma subunit: narI.
* Ammonia => L-Glutamine. ATP + L-Glutamate + Ammonia <=> ADP + Orthophosphate + L-Glutamine (R00253, EC 6.3.1.2). Catalysed by glutamine synthetase: glnA (MPLG2_2481), glnA (MPLG2_2503).
* L-Glutamate <=> Ammonia. L-Glutamate + NAD+ + H2O <=> 2-Oxoglutarate + Ammonia + NADH + H+ (R00243, EC 1.4.1.2). Catalysed by glutamate dehydrogenase: gdh (MPLG2_1240).
* L-Glutamate <=> Ammonia. L-Glutamate + NADP+ + H2O <=> 2-Oxoglutarate + Ammonia + NADPH + H+ (R00248, EC 1.4.1.13, 1.4.1.4). Catalysed by glutamate dehydrogenase (NADP+): gdhA (MPLG2_0686); glutamate synthase (NADPH) large chain: gltA (MPLG2_1072); glutamate synthase (NADPH) small chain: gltB (MPLG2_1071).
* L-Glutamine => L-Glutamate. 2 L-Glutamate + NADP+ <=> L-Glutamine + 2-Oxoglutarate + NADPH + H+ (R00114, EC 1.4.1.13). Catalysed by glutamate synthase (NADPH) large chain: gltA; glutamate synthase (NADPH) small chain: gltB.
* CO2 => HCO3-. HCO3- + H+ <=> CO2 + H2O (R10092, EC 4.2.1.1). Catalysed by carbonic anhydrase: MPLG2_1574, MPLG2_2856.
* Formamide => Ammonia + Formate. Formamide + H2O <=> Formate + Ammonia (R00524, EC 3.5.1.49). Catalysed by formamidase: amdA (MPLG2_1036).

Other genes on the map:
* narK (MPLG2_2666): putative nitrate/nitrite antiporter NarK2 [K02575]
* narK (MPLG2_2667): putative nitrate/nitrite antiporter NarK1 [K02575]
